Beta-alanine biosynthesis in Platysternon megacephalum

Class: Amino-acid biosynthesis. Proteins placed by automatic annotation (unreviewed entries).

Other members. Genes: DR999_PMT17772 (A0A4D9DYY3)
